Organism: Actinidia chinensis
Source: MapMan bin assignment (PLAZA 5.0)

Genes assigned to this bin (7):
Actinidia31486, Actinidia18505, Actinidia03411, Actinidia25925, Actinidia07531, Actinidia01061, Actinidia02540

MapMan bin: Vesicle trafficking > post-Golgi trafficking > target membrane fusion > membrane fusion complexes > Qb-type SNARE components > NPSN-group component
Identifier: 22.3.5.1.2.4
Parent bin: Vesicle trafficking > post-Golgi trafficking > target membrane fusion > membrane fusion complexes > Qb-type SNARE components
